RNA processing > RNA surveillance > mRNA deadenylation-dependent decay > mRNA helicase (DHH1/DDX6)
Oryza sativa Kitaake, MapMan bin assignment (PLAZA 5.0)

Identifier: 16.4.2.6
Parent bin: RNA processing > RNA surveillance > mRNA deadenylation-dependent decay

Genes assigned to this bin (3):
- OsKitaake02g264600
- OsKitaake04g206700
- OsKitaake10g151100
